Glycine biosynthesis in Paraburkholderia fungorum

Class: Amino-acid biosynthesis. Proteins placed by automatic annotation (unreviewed entries).

Sub-pathway: glycine from L-serine
Step 1 of 1: glycine hydroxymethyltransferase (EC 2.1.2.1). Genes: glyA (SAMN05443245_0814, A0A1H0ZRZ1), glyA (SAMN05443245_4319, A0A1H1HUQ0)
  (6R)-5,10-methylene-5,6,7,8-tetrahydrofolate + glycine + H2O = (6S)-5,6,7,8-tetrahydrofolate + L-serine [RHEA:15481]
